A KEGG organism pathway
Organism: Aeromonas veronii B565 (Prokaryotes > Bacteria > other Gammaproteobacteria > Aeromonas)
Projected from a reference pathway through KEGG orthologs, so not all of it need apply to this organism.

[Reaction sequence 1]
1) Pyruvate + Thiamin diphosphate => 2-(alpha-Hydroxyethyl)thiamine diphosphate. Pyruvate + Thiamin diphosphate <=> 2-(alpha-Hydroxyethyl)thiamine diphosphate + CO2 (R00014, EC 1.2.4.1). Catalysed by pyruvate dehydrogenase E1 component: B565_0364.
2) 2-(alpha-Hydroxyethyl)thiamine diphosphate + Enzyme N6-(lipoyl)lysine <=> [Dihydrolipoyllysine-residue acetyltransferase] S-acetyldihydrolipoyllysine + Thiamin diphosphate (R03270, EC 1.2.4.1). Catalysed by pyruvate dehydrogenase E1 component: B565_0364.
3) [Dihydrolipoyllysine-residue acetyltransferase] S-acetyldihydrolipoyllysine <=> Acetyl-CoA + Enzyme N6-(dihydrolipoyl)lysine. Acetyl-CoA + Enzyme N6-(dihydrolipoyl)lysine <=> CoA + [Dihydrolipoyllysine-residue acetyltransferase] S-acetyldihydrolipoyllysine (R02569, EC 2.3.1.12). Catalysed by pyruvate dehydrogenase E2 component (dihydrolipoyllysine-residue acetyltransferase): B565_0365.
* Alternative to steps 1-3: Pyruvate => Acetyl-CoA. Pyruvate + CoA + NAD+ <=> Acetyl-CoA + CO2 + NADH + H+ (R00209, EC 1.2.1.104). Catalysed by pyruvate dehydrogenase E1 component: B565_0364; dihydrolipoyl dehydrogenase: B565_0366; pyruvate dehydrogenase E2 component (dihydrolipoyllysine-residue acetyltransferase): B565_0365. Alternatively: 2 Reduced ferredoxin + Acetyl-CoA + CO2 + 2 H+ <=> 2 Oxidized ferredoxin + Pyruvate + CoA (R01196, EC 1.2.7.1). Catalysed by pyruvate-ferredoxin/flavodoxin oxidoreductase: B565_0986, B565_2688. Alternatively: Pyruvate + CoA + Oxidized flavodoxin <=> Acetyl-CoA + CO2 + Reduced flavodoxin (R10866, EC 1.2.8.1). Catalysed by pyruvate-ferredoxin/flavodoxin oxidoreductase: B565_0986, B565_2688.
4) Enzyme N6-(dihydrolipoyl)lysine <=> Enzyme N6-(lipoyl)lysine. Enzyme N6-(dihydrolipoyl)lysine + NAD+ <=> Enzyme N6-(lipoyl)lysine + NADH + H+ (R07618, EC 1.8.1.4). Catalysed by dihydrolipoyl dehydrogenase: B565_0366.

[Reaction sequence 2]
1) Acetyl-CoA <=> Acetyl phosphate. Acetyl-CoA + Orthophosphate <=> CoA + Acetyl phosphate (R00230, EC 2.3.1.8). Catalysed by phosphate acetyltransferase: B565_3348.
2) Acetyl phosphate <=> Acetate. ATP + Acetate <=> ADP + Acetyl phosphate (R00315, EC 2.7.2.1). Catalysed by acetate kinase: B565_0712, B565_3347.

[Reaction sequence 3]
1) Phosphoenolpyruvate + CO2 => Oxaloacetate. Orthophosphate + Oxaloacetate <=> H2O + Phosphoenolpyruvate + CO2 (R00345, EC 4.1.1.31). Catalysed by phosphoenolpyruvate carboxylase: B565_0391.
2) Oxaloacetate <=> (S)-Malate. (S)-Malate + NAD+ <=> Oxaloacetate + NADH + H+ (R00342, EC 1.1.1.37). Catalysed by malate dehydrogenase: B565_3497.

[Further reactions]
* (S)-Malate <=> Pyruvate + CO2. (S)-Malate + NADP+ <=> Pyruvate + CO2 + NADPH + H+ (R00216, EC 1.1.1.40). Catalysed by malate dehydrogenase (oxaloacetate-decarboxylating)(NADP+): B565_0152.
* Pyruvate <=> Phosphoenolpyruvate. ATP + Pyruvate + H2O <=> AMP + Phosphoenolpyruvate + Orthophosphate (R00199, EC 2.7.9.2). Catalysed by pyruvate, water dikinase: B565_1486.
* Phosphoenolpyruvate => Pyruvate. ATP + Pyruvate <=> ADP + Phosphoenolpyruvate (R00200, EC 2.7.1.40). Catalysed by pyruvate kinase: B565_1094, B565_2872.
* Acetyl phosphate => Acetate. Acetyl phosphate + H2O <=> Acetate + Orthophosphate (R00317, EC 3.6.1.7). Catalysed by acylphosphatase: B565_1896.
* Acetyl-CoA + Formate <=> Pyruvate. Acetyl-CoA + Formate <=> CoA + Pyruvate (R00212, EC 2.3.1.54). Catalysed by formate C-acetyltransferase: B565_1142, B565_1647.
* Acetate <=> Acetyl adenylate. ATP + Acetate <=> Diphosphate + Acetyl adenylate (R00316, EC 6.2.1.1). Catalysed by acetyl-CoA synthetase: B565_3237.
* Acetyl adenylate <=> Acetyl-CoA. Acetyl adenylate + CoA <=> AMP + Acetyl-CoA (R00236, EC 6.2.1.1). Catalysed by acetyl-CoA synthetase: B565_3237.
* Acetyl-CoA => Acetoacetyl-CoA. 2 Acetyl-CoA <=> CoA + Acetoacetyl-CoA (R00238, EC 2.3.1.9). Catalysed by acetyl-CoA C-acetyltransferase: B565_2050.
* Acetyl-CoA => (S)-Malate. (S)-Malate + CoA <=> Acetyl-CoA + H2O + Glyoxylate (R00472, EC 2.3.3.9). Catalysed by malate synthase: B565_2580.
* (S)-Malate <=> Pyruvate. (S)-Malate + NAD+ <=> Pyruvate + CO2 + NADH + H+ (R00214, EC 1.1.1.38). Catalysed by malate dehydrogenase (oxaloacetate-decarboxylating): B565_1082, B565_2933, B565_2964.
* Acetyl-CoA => Malonyl-CoA. ATP + Acetyl-CoA + HCO3- <=> ADP + Orthophosphate + Malonyl-CoA (R00742, EC 6.4.1.2). Catalysed by acetyl-CoA carboxylase, biotin carboxylase subunit: B565_3240; acetyl-CoA carboxylase carboxyl transferase subunit alpha: B565_3039; acetyl-CoA carboxylase carboxyl transferase subunit beta: B565_1562; acetyl-CoA carboxylase biotin carboxyl carrier protein: B565_3239.
* Acetyl-CoA => alpha-Isopropylmalate. alpha-Isopropylmalate + CoA <=> Acetyl-CoA + 3-Methyl-2-oxobutanoic acid + H2O (R01213, EC 2.3.3.13). Catalysed by 2-isopropylmalate synthase: B565_3375.
* (R)-Lactate <=> Pyruvate. (R)-Lactate + NAD+ <=> Pyruvate + NADH + H+ (R00704, EC 1.1.1.28). Catalysed by D-lactate dehydrogenase: B565_0124.
* Oxaloacetate <=> Phosphoenolpyruvate. ATP + Oxaloacetate <=> ADP + Phosphoenolpyruvate + CO2 (R00341, EC 4.1.1.49). Catalysed by phosphoenolpyruvate carboxykinase (ATP): B565_0405.
* Phosphoenolpyruvate => Pyruvate. Nucleoside triphosphate + Pyruvate <=> NDP + Phosphoenolpyruvate (R02320, EC 2.7.1.40). Catalysed by pyruvate kinase: B565_1094, B565_2872.
* (S)-Malate <=> Fumarate. (S)-Malate <=> Fumarate + H2O (R01082, EC 4.2.1.2). Catalysed by fumarate hydratase, class I: B565_2027.
* Fumarate => Succinate. Quinone + Succinate <=> Hydroquinone + Fumarate (R02164, EC 1.3.5.1). Catalysed by succinate dehydrogenase flavoprotein subunit: B565_0951; succinate dehydrogenase iron-sulfur subunit: B565_0950; succinate dehydrogenase subunit C: B565_0949; succinate dehydrogenase subunit D: B565_0948.
* Acetaldehyde <=> Acetyl-CoA. Acetaldehyde + CoA + NAD+ <=> Acetyl-CoA + NADH + H+ (R00228, EC 1.2.1.10). Catalysed by acetaldehyde dehydrogenase / alcohol dehydrogenase: B565_1387.
* Acetaldehyde <=> Acetate. Acetaldehyde + NADP+ + H2O <=> Acetate + NADPH + H+ (R00711, EC 1.2.1.-). Catalysed by aldehyde dehydrogenase: B565_2959.
* Ethanol <=> Acetaldehyde. Ethanol + NAD+ <=> Acetaldehyde + NADH + H+ (R00754, EC 1.1.1.1). Catalysed by S-(hydroxymethyl)glutathione dehydrogenase / alcohol dehydrogenase: B565_3859; acetaldehyde dehydrogenase / alcohol dehydrogenase: B565_1387; alcohol dehydrogenase: B565_2722.
* (R)-S-Lactoylglutathione => (R)-Lactate. (R)-S-Lactoylglutathione + H2O <=> Glutathione + (R)-Lactate (R01736, EC 3.1.2.6). Catalysed by hydroxyacylglutathione hydrolase: B565_1318, B565_1889.
* (R)-S-Lactoylglutathione <=> Methylglyoxal. (R)-S-Lactoylglutathione <=> Glutathione + Methylglyoxal (R02530, EC 4.4.1.5). Catalysed by lactoylglutathione lyase: B565_2546.

The pathway described above: Pyruvate metabolism - Aeromonas veronii B565
KEGG pathway avr00620
Class: Metabolism > Carbohydrate metabolism

[Modules complete in this genome]
* Phosphate acetyltransferase-acetate kinase pathway, acetyl-CoA => acetate (M00579)
* CAM (Crassulacean acid metabolism), dark (M00168)
* Pyruvate oxidation, pyruvate => acetyl-CoA (M00307)
